Organism: Micromonospora coriariae. Proteins placed by automatic annotation (unreviewed entries).

Other members. Genes: GA0070607_2350 (A0A1C4VMT5)

Pathway: phytoene biosynthesis (carotenoid biosynthesis) in Micromonospora coriariae.
